Purine metabolism - Paenibacillus mucilaginosus KNP414
KEGG pathway pms00230
Organism: Paenibacillus mucilaginosus KNP414 (Prokaryotes > Bacteria > Bacilli > Paenibacillus)
Genes are placed on KEGG's reference pathway by orthology. The organism may not use every step.
Class: Metabolism > Nucleotide metabolism

## De novo purine biosynthesis, PRPP + glutamine => IMP (module M00048, complete in this genome)
(1) 5-Phospho-alpha-D-ribose 1-diphosphate + L-Glutamine => 5-Phosphoribosylamine. 5-Phosphoribosylamine + Diphosphate + L-Glutamate <=> L-Glutamine + 5-Phospho-alpha-D-ribose 1-diphosphate + H2O (R01072, EC 2.4.2.14). Catalysed by amidophosphoribosyltransferase: purF (KNP414_07322).
(2) 5-Phosphoribosylamine => 5'-Phosphoribosylglycinamide. ATP + 5-Phosphoribosylamine + Glycine <=> ADP + Orthophosphate + 5'-Phosphoribosylglycinamide (R04144, EC 6.3.4.13). Catalysed by phosphoribosylamine---glycine ligase: purD (KNP414_07317).
(3) 5'-Phosphoribosylglycinamide => 5'-Phosphoribosyl-N-formylglycinamide. 10-Formyltetrahydrofolate + 5'-Phosphoribosylglycinamide <=> Tetrahydrofolate + 5'-Phosphoribosyl-N-formylglycinamide (R04325, EC 2.1.2.2). Catalysed by phosphoribosylglycinamide formyltransferase 1: KNP414_07320. Alternatively: Formate + ATP + 5'-Phosphoribosylglycinamide <=> ADP + Orthophosphate + 5'-Phosphoribosyl-N-formylglycinamide (R06974, EC 6.3.1.21). Catalysed by phosphoribosylglycinamide formyltransferase 2: purT (KNP414_02975).
(4) 5'-Phosphoribosyl-N-formylglycinamide => 2-(Formamido)-N1-(5'-phosphoribosyl)acetamidine. ATP + 5'-Phosphoribosyl-N-formylglycinamide + L-Glutamine + H2O <=> ADP + Orthophosphate + 2-(Formamido)-N1-(5'-phosphoribosyl)acetamidine + L-Glutamate (R04463, EC 6.3.5.3). Catalysed by phosphoribosylformylglycinamidine synthase subunit PurS: yexA (KNP414_07325); phosphoribosylformylglycinamidine synthase subunit PurQ / glutaminase: purQ (KNP414_07324); phosphoribosylformylglycinamidine synthase subunit PurL: purL (KNP414_07323).
(5) 2-(Formamido)-N1-(5'-phosphoribosyl)acetamidine => Aminoimidazole ribotide. ATP + 2-(Formamido)-N1-(5'-phosphoribosyl)acetamidine <=> ADP + Orthophosphate + Aminoimidazole ribotide (R04208, EC 6.3.3.1). Catalysed by phosphoribosylformylglycinamidine cyclo-ligase: purM (KNP414_07321).
(6) Aminoimidazole ribotide => 5-Carboxyamino-1-(5-phospho-D-ribosyl)imidazole. ATP + Aminoimidazole ribotide + HCO3- <=> ADP + Orthophosphate + 5-Carboxyamino-1-(5-phospho-D-ribosyl)imidazole (R07404, EC 6.3.4.18). Catalysed by 5-(carboxyamino)imidazole ribonucleotide synthase: KNP414_07328.
(7) 5-Carboxyamino-1-(5-phospho-D-ribosyl)imidazole <=> 1-(5-Phospho-D-ribosyl)-5-amino-4-imidazolecarboxylate (R07405, EC 5.4.99.18). Catalysed by 5-(carboxyamino)imidazole ribonucleotide mutase: purE (KNP414_07329).
(8) 1-(5-Phospho-D-ribosyl)-5-amino-4-imidazolecarboxylate <=> 1-(5'-Phosphoribosyl)-5-amino-4-(N-succinocarboxamide)-imidazole. Reaction R04591. No gene is listed for this step.
(9) 1-(5'-Phosphoribosyl)-5-amino-4-(N-succinocarboxamide)-imidazole <=> 1-(5'-Phosphoribosyl)-5-amino-4-imidazolecarboxamide. 1-(5'-Phosphoribosyl)-5-amino-4-(N-succinocarboxamide)-imidazole <=> Fumarate + 1-(5'-Phosphoribosyl)-5-amino-4-imidazolecarboxamide (R04559, EC 4.3.2.2). Catalysed by adenylosuccinate lyase: purB (KNP414_07327).
(10) 1-(5'-Phosphoribosyl)-5-amino-4-imidazolecarboxamide => 1-(5'-Phosphoribosyl)-5-formamido-4-imidazolecarboxamide. 10-Formyltetrahydrofolate + 1-(5'-Phosphoribosyl)-5-amino-4-imidazolecarboxamide <=> Tetrahydrofolate + 1-(5'-Phosphoribosyl)-5-formamido-4-imidazolecarboxamide (R04560, EC 2.1.2.3). Catalysed by phosphoribosylaminoimidazolecarboxamide formyltransferase / IMP cyclohydrolase: atiC (KNP414_07319).
(11) 1-(5'-Phosphoribosyl)-5-formamido-4-imidazolecarboxamide <=> IMP. IMP + H2O <=> 1-(5'-Phosphoribosyl)-5-formamido-4-imidazolecarboxamide (R01127, EC 3.5.4.10). Catalysed by phosphoribosylaminoimidazolecarboxamide formyltransferase / IMP cyclohydrolase: atiC; IMP cyclohydrolase: KNP414_07318.

## Guanine ribonucleotide biosynthesis, IMP => GDP,GTP (module M00050, complete in this genome)
(1) IMP => Xanthosine 5'-phosphate. IMP + NAD+ + H2O <=> Xanthosine 5'-phosphate + NADH + H+ (R01130, EC 1.1.1.205). Catalysed by IMP dehydrogenase: guaB (KNP414_00012), guaB2 (KNP414_00678), guaB3 (KNP414_06900).
(2) Xanthosine 5'-phosphate => GMP. ATP + Xanthosine 5'-phosphate + Ammonia <=> AMP + Diphosphate + GMP (R01230, EC 6.3.5.2). Catalysed by GMP synthase (glutamine-hydrolysing): guaA (KNP414_00600). Alternatively: ATP + Xanthosine 5'-phosphate + L-Glutamine + H2O <=> AMP + Diphosphate + GMP + L-Glutamate (R01231, EC 6.3.5.2). Catalysed by GMP synthase (glutamine-hydrolysing): guaA.
(3) GMP <=> GDP. ATP + GMP <=> ADP + GDP (R00332, EC 2.7.4.8). Catalysed by guanylate kinase: KNP414_00484, gmk (KNP414_05913).
(4) GDP <=> GTP. ATP + GDP <=> ADP + GTP (R00330, EC 2.7.4.6). Catalysed by nucleoside-diphosphate kinase: ndk2 (KNP414_02785), ndk (KNP414_02570).

## Adenine ribonucleotide biosynthesis, IMP => ADP,ATP (module M00049, complete in this genome)
(1) IMP => N6-(1,2-Dicarboxyethyl)-AMP. GTP + IMP + L-Aspartate <=> GDP + Orthophosphate + N6-(1,2-Dicarboxyethyl)-AMP (R01135, EC 6.3.4.4). Catalysed by adenylosuccinate synthase: purA (KNP414_07947), KNP414_03006.
(2) N6-(1,2-Dicarboxyethyl)-AMP => AMP. N6-(1,2-Dicarboxyethyl)-AMP <=> Fumarate + AMP (R01083, EC 4.3.2.2). Catalysed by adenylosuccinate lyase: purB.
(3) AMP <=> ADP. ATP + AMP <=> 2 ADP (R00127, EC 2.7.4.3). Catalysed by adenylate kinase: adk (KNP414_07505).
(4) ADP <=> ATP. ATP + NDP <=> ADP + Nucleoside triphosphate (R00331, EC 2.7.4.6). Catalysed by nucleoside-diphosphate kinase: ndk2, ndk.

## Deoxyribonucleotide biosynthesis, ADP/GDP/CDP/UDP => dATP/dGTP/dCTP/dUTP (module M00053, complete in this genome)
(1) ADP => dADP. dADP + Thioredoxin disulfide + H2O <=> Thioredoxin + ADP (R02017, EC 1.17.4.1). Catalysed by ribonucleoside-diphosphate reductase alpha chain: KNP414_01687, nrdA (KNP414_06850); ribonucleoside-diphosphate reductase beta chain: nrdB (KNP414_06852).
(2) dADP <=> dATP. ATP + dADP <=> ADP + dATP (R01137, EC 2.7.4.6). Catalysed by nucleoside-diphosphate kinase: ndk2, ndk.
(3) New starting compound: GDP => dGDP. dGDP + Thioredoxin disulfide + H2O <=> GDP + Thioredoxin (R02019, EC 1.17.4.1). Catalysed by ribonucleoside-diphosphate reductase alpha chain: KNP414_01687, nrdA; ribonucleoside-diphosphate reductase beta chain: nrdB.
(4) dGDP <=> dGTP. ATP + dGDP <=> ADP + dGTP (R01857, EC 2.7.4.6). Catalysed by nucleoside-diphosphate kinase: ndk2, ndk.
(5) New starting compound: CDP => dCDP. dCDP + Thioredoxin disulfide + H2O <=> Thioredoxin + CDP (R02024, EC 1.17.4.1). Catalysed by ribonucleoside-diphosphate reductase alpha chain: KNP414_01687, nrdA; ribonucleoside-diphosphate reductase beta chain: nrdB.
(6) dCDP => dCTP. ATP + dCDP <=> ADP + dCTP (R02326, EC 2.7.4.6). Catalysed by nucleoside-diphosphate kinase: ndk2, ndk.
(7) New starting compound: UDP => dUDP. dUDP + Thioredoxin disulfide + H2O <=> Thioredoxin + UDP (R02018, EC 1.17.4.1). Catalysed by ribonucleoside-diphosphate reductase alpha chain: KNP414_01687, nrdA; ribonucleoside-diphosphate reductase beta chain: nrdB.
(8) dUDP => dUTP. ATP + dUDP <=> ADP + dUTP (R02331, EC 2.7.4.6). Catalysed by nucleoside-diphosphate kinase: ndk2, ndk.

## Adenine ribonucleotide degradation, AMP => Urate (module M00958, partly present)
(1) AMP => IMP. Reaction R00181. No gene is listed for this step.
(2) IMP => Inosine. IMP + H2O <=> Inosine + Orthophosphate (R01126, EC 3.1.3.5). Catalysed by 5'-nucleotidase: KNP414_01180; 2',3'-cyclic-nucleotide 2'-phosphodiesterase / 3'-nucleotidase / 5'-nucleotidase: KNP414_06326; 5'-nucleotidase / UDP-sugar diphosphatase: KNP414_07378.
(3) From the substrate of step 1: AMP => Adenosine. AMP + H2O <=> Adenosine + Orthophosphate (R00183, EC 3.1.3.5). Catalysed by 5'-nucleotidase: KNP414_01180; 2',3'-cyclic-nucleotide 2'-phosphodiesterase / 3'-nucleotidase / 5'-nucleotidase: KNP414_06326; 5'-nucleotidase / UDP-sugar diphosphatase: KNP414_07378.
(4) Adenosine => Inosine. Adenosine + H2O <=> Inosine + Ammonia (R01560, EC 3.5.4.4). Catalysed by purine-nucleoside/S-methyl-5'-thioadenosine phosphorylase / adenosine deaminase: KNP414_04054.
(5) Inosine <=> Hypoxanthine. Inosine + Orthophosphate <=> Hypoxanthine + alpha-D-Ribose 1-phosphate (R01863, EC 2.4.2.1). Catalysed by purine-nucleoside phosphorylase: punA (KNP414_02707), punA2 (KNP414_02708); purine-nucleoside phosphorylase: deoD (KNP414_05306); purine-nucleoside/S-methyl-5'-thioadenosine phosphorylase / adenosine deaminase: KNP414_04054; purine/pyrimidine-nucleoside phosphorylase: KNP414_00664.
(6) Hypoxanthine => Xanthine. Hypoxanthine + NAD+ + H2O <=> Xanthine + NADH + H+ (R01768, EC 1.17.1.4). Catalysed by xanthine dehydrogenase molybdenum-binding subunit: pucD (KNP414_03222).
(7) Xanthine => Urate. Xanthine + NAD+ + H2O <=> Urate + NADH + H+ (R02103, EC 1.17.1.4). Catalysed by xanthine dehydrogenase molybdenum-binding subunit: pucD.

## Purine degradation, xanthine => urea (module M00546, partly present)
(1) Xanthine => Urate. Reaction R02103 (pucD), as in step 7 of module M00958.
(2) Urate => 5-Hydroxyisourate. Urate + Oxygen + H2O <=> 5-Hydroxyisourate + Hydrogen peroxide (R02106, EC 1.7.3.3). Catalysed by urate oxidase / 2-oxo-4-hydroxy-4-carboxy-5-ureidoimidazoline decarboxylase: uao (KNP414_03236).
(3) 5-Hydroxyisourate => 5-Hydroxy-2-oxo-4-ureido-2,5-dihydro-1H-imidazole-5-carboxylate. 5-Hydroxyisourate + H2O <=> 5-Hydroxy-2-oxo-4-ureido-2,5-dihydro-1H-imidazole-5-carboxylate (R06601, EC 3.5.2.17). Catalysed by 5-hydroxyisourate hydrolase: KNP414_03237.
(4) 5-Hydroxy-2-oxo-4-ureido-2,5-dihydro-1H-imidazole-5-carboxylate => (S)-Allantoin. 5-Hydroxy-2-oxo-4-ureido-2,5-dihydro-1H-imidazole-5-carboxylate <=> (S)-Allantoin + CO2 (R06604, EC 4.1.1.97). Catalysed by 2-oxo-4-hydroxy-4-carboxy-5-ureidoimidazoline decarboxylase: KNP414_03234; urate oxidase / 2-oxo-4-hydroxy-4-carboxy-5-ureidoimidazoline decarboxylase: uao.
(5) (S)-Allantoin <=> Allantoate. (S)-Allantoin + H2O <=> Allantoate (R02425, EC 3.5.2.5). Catalysed by allantoinase: KNP414_03238.
(6) Allantoate <=> Urea. Reaction R02422. No gene is listed for this step.

## Guanine ribonucleotide degradation, GMP => Urate (module M00959, partly present)
(1) GMP => Guanosine. GMP + H2O <=> Guanosine + Orthophosphate (R01227, EC 3.1.3.5). Catalysed by 5'-nucleotidase: KNP414_01180; 2',3'-cyclic-nucleotide 2'-phosphodiesterase / 3'-nucleotidase / 5'-nucleotidase: KNP414_06326; 5'-nucleotidase / UDP-sugar diphosphatase: KNP414_07378.
(2) Guanosine <=> Guanine. Guanosine + Orthophosphate <=> Guanine + alpha-D-Ribose 1-phosphate (R02147, EC 2.4.2.1). Catalysed by purine-nucleoside phosphorylase: punA, punA2; purine-nucleoside phosphorylase: deoD; purine-nucleoside/S-methyl-5'-thioadenosine phosphorylase / adenosine deaminase: KNP414_04054; purine/pyrimidine-nucleoside phosphorylase: KNP414_00664.
(3) Guanine => Xanthine. Reaction R01676. No gene is listed for this step.
(4) Xanthine => Urate. Reaction R02103 (pucD), as in step 7 of module M00958.

## Further reactions
- D-Ribose 5-phosphate => 5-Phospho-alpha-D-ribose 1-diphosphate. ATP + D-Ribose 5-phosphate <=> AMP + 5-Phospho-alpha-D-ribose 1-diphosphate (R01049, EC 2.7.6.1). Catalysed by ribose-phosphate pyrophosphokinase: prs (KNP414_00201), KNP414_05036.
- 1-(5'-Phosphoribosyl)-5-amino-4-imidazolecarboxamide <=> 5-Amino-4-imidazolecarboxyamide. 1-(5'-Phosphoribosyl)-5-amino-4-imidazolecarboxamide + Diphosphate <=> 5-Amino-4-imidazolecarboxyamide + 5-Phospho-alpha-D-ribose 1-diphosphate (R04378, EC 2.4.2.7). Catalysed by adenine phosphoribosyltransferase: apt (KNP414_06403).
- Adenine => Hypoxanthine. Adenine + H2O <=> Hypoxanthine + Ammonia (R01244, EC 3.5.4.2). Catalysed by adenine deaminase: KNP414_07744.
- Hypoxanthine => IMP. IMP + Diphosphate <=> Hypoxanthine + 5-Phospho-alpha-D-ribose 1-diphosphate (R01132, EC 2.4.2.8). Catalysed by hypoxanthine phosphoribosyltransferase: tilS_hprT (KNP414_07578).
- Adenine <=> Deoxyadenosine. Deoxyadenosine + Orthophosphate <=> Adenine + 2-Deoxy-D-ribose 1-phosphate (R02557, EC 2.4.2.1). Catalysed by purine-nucleoside phosphorylase: punA, punA2; purine-nucleoside phosphorylase: deoD.
- dAMP <=> dADP. ATP + dAMP <=> ADP + dADP (R01547, EC 2.7.4.3). Catalysed by adenylate kinase: adk.
- dAMP <=> Deoxyadenosine. dAMP + H2O <=> Deoxyadenosine + Orthophosphate (R02088, EC 3.1.3.5, 3.1.3.89). Catalysed by 5'-nucleotidase: KNP414_01180; 2',3'-cyclic-nucleotide 2'-phosphodiesterase / 3'-nucleotidase / 5'-nucleotidase: KNP414_06326; 5'-deoxynucleotidase: KNP414_01286; 5'-nucleotidase / UDP-sugar diphosphatase: KNP414_07378.
- Deoxyinosine <=> Hypoxanthine. Deoxyinosine + Orthophosphate <=> Hypoxanthine + 2-Deoxy-D-ribose 1-phosphate (R02748, EC 2.4.2.1). Catalysed by purine-nucleoside phosphorylase: punA, punA2; purine-nucleoside phosphorylase: deoD.
- AMP <=> Adenine. AMP + Diphosphate <=> Adenine + 5-Phospho-alpha-D-ribose 1-diphosphate (R00190, EC 2.4.2.7). Catalysed by adenine phosphoribosyltransferase: apt.
- Adenosine <=> Adenine. Adenosine + Orthophosphate <=> Adenine + alpha-D-Ribose 1-phosphate (R01561, EC 2.4.2.1). Catalysed by purine-nucleoside phosphorylase: punA, punA2; purine-nucleoside phosphorylase: deoD; purine-nucleoside/S-methyl-5'-thioadenosine phosphorylase / adenosine deaminase: KNP414_04054; purine/pyrimidine-nucleoside phosphorylase: KNP414_00664.
- Xanthine => Xanthosine 5'-phosphate. Xanthosine 5'-phosphate + Diphosphate <=> Xanthine + 5-Phospho-alpha-D-ribose 1-diphosphate (R02142, EC 2.4.2.22, 2.4.2.8). Catalysed by hypoxanthine phosphoribosyltransferase: tilS_hprT; xanthine phosphoribosyltransferase: xpt3 (KNP414_07913), xpt (KNP414_01661), xpt2 (KNP414_06868).
- Xanthosine 5'-phosphate => Xanthosine. Xanthosine 5'-phosphate + H2O <=> Xanthosine + Orthophosphate (R02719, EC 3.1.3.5). Catalysed by 5'-nucleotidase: KNP414_01180; 2',3'-cyclic-nucleotide 2'-phosphodiesterase / 3'-nucleotidase / 5'-nucleotidase: KNP414_06326; 5'-nucleotidase / UDP-sugar diphosphatase: KNP414_07378.
- Xanthosine <=> Xanthine. Xanthosine + Orthophosphate <=> Xanthine + alpha-D-Ribose 1-phosphate (R02297, EC 2.4.2.1). Catalysed by purine-nucleoside phosphorylase: punA, punA2; purine-nucleoside phosphorylase: deoD; purine/pyrimidine-nucleoside phosphorylase: KNP414_00664.
- Allantoate => (S)-Ureidoglycine. Allantoate + H2O <=> (S)-Ureidoglycine + Ammonia + CO2 (R02423, EC 3.5.3.9). Catalysed by allantoate deiminase: KNP414_03239, KNP414_02472.
- (S)-Ureidoglycolate <=> Urea + Glyoxylate. (S)-Ureidoglycolate <=> Glyoxylate + Urea (R00776, EC 4.3.2.3). Catalysed by ureidoglycolate lyase: KNP414_02031.
- Urea => HCO3- + Ammonia. Urea + 2 H2O <=> HCO3- + 2 Ammonia (R13420, EC 3.5.1.5). Catalysed by urease subunit alpha: ureC (KNP414_03696); urease subunit beta: ureB (KNP414_03695); urease subunit gamma: ureA (KNP414_03694).
- (S)-Ureidoglycine => Glycine + Oxalureate. (S)-Ureidoglycine + Glyoxylate <=> Glycine + Oxalureate (R10908, EC 2.6.1.112). Catalysed by (S)-ureidoglycine---glyoxylate transaminase: pucG (KNP414_03240).
- ATP => 3',5'-Cyclic AMP. ATP <=> 3',5'-Cyclic AMP + Diphosphate (R00089, EC 4.6.1.1). Catalysed by adenylate cyclase: KNP414_01633.
- 3',5'-Cyclic AMP => AMP. 3',5'-Cyclic AMP + H2O <=> AMP (R00191, EC 3.1.4.53). Catalysed by 3',5'-cyclic-AMP phosphodiesterase: KNP414_03554, KNP414_00736, KNP414_00737, KNP414_03441, KNP414_06355.
- Guanine => GMP. GMP + Diphosphate <=> Guanine + 5-Phospho-alpha-D-ribose 1-diphosphate (R01229, EC 2.4.2.22, 2.4.2.8). Catalysed by hypoxanthine phosphoribosyltransferase: tilS_hprT; xanthine phosphoribosyltransferase: xpt3, xpt, xpt2.
- dGTP => dGMP. dGTP + H2O <=> dGMP + Diphosphate (R01855, EC 3.6.1.-). Catalysed by XTP/dITP diphosphohydrolase: KNP414_06494.
- dGMP <=> Deoxyguanosine. dGMP + H2O <=> Deoxyguanosine + Orthophosphate (R01968, EC 3.1.3.5, 3.1.3.89). Catalysed by 5'-nucleotidase: KNP414_01180; 2',3'-cyclic-nucleotide 2'-phosphodiesterase / 3'-nucleotidase / 5'-nucleotidase: KNP414_06326; 5'-deoxynucleotidase: KNP414_01286; 5'-nucleotidase / UDP-sugar diphosphatase: KNP414_07378.
- dGMP <=> dGDP. ATP + dGMP <=> ADP + dGDP (R02090, EC 2.7.4.8). Catalysed by guanylate kinase: KNP414_00484, gmk.
- N6-Succino-2-amino-2'-deoxyadenylate => dZMP. N6-Succino-2-amino-2'-deoxyadenylate <=> dZMP + Fumarate (R12851, EC 4.3.2.2). Catalysed by adenylosuccinate lyase: purB.
- dZMP => dZDP. dZMP + ATP <=> dZDP + ADP (R12852, EC 2.7.4.8). Catalysed by guanylate kinase: KNP414_00484, gmk.
- dZDP => dZTP. dZDP + ATP <=> dZTP + ADP (R12853, EC 2.7.4.6). Catalysed by nucleoside-diphosphate kinase: ndk2, ndk.
- Deoxyguanosine <=> Guanine. Deoxyguanosine + Orthophosphate <=> Guanine + 2-Deoxy-D-ribose 1-phosphate (R01969, EC 2.4.2.1). Catalysed by purine-nucleoside phosphorylase: punA, punA2; purine-nucleoside phosphorylase: deoD.
- dGTP => Deoxyguanosine. dGTP + H2O <=> Deoxyguanosine + Triphosphate (R01856, EC 3.1.5.1). Catalysed by dGTPase: KNP414_00339.
- GTP => Guanosine 3'-diphosphate 5'-triphosphate. ATP + GTP <=> AMP + Guanosine 3'-diphosphate 5'-triphosphate (R00429, EC 2.7.6.5). Catalysed by GTP diphosphokinase / guanosine-3',5'-bis(diphosphate) 3'-diphosphatase: relA (KNP414_06398); GTP pyrophosphokinase: KNP414_01638, KNP414_03790.
- Guanosine 3',5'-bis(diphosphate) <=> GDP. Guanosine 3',5'-bis(diphosphate) + H2O <=> GDP + Diphosphate (R00336, EC 3.1.7.2). Catalysed by GTP diphosphokinase / guanosine-3',5'-bis(diphosphate) 3'-diphosphatase: relA.
- GTP => 3',5'-Cyclic GMP. GTP <=> 3',5'-Cyclic GMP + Diphosphate (R00434, EC 4.6.1.1). Catalysed by adenylate cyclase: KNP414_01633.
- IDP <=> ITP. ATP + IDP <=> ADP + ITP (R00722, EC 2.7.4.6). Catalysed by nucleoside-diphosphate kinase: ndk2, ndk.
- ITP => IMP. ITP + H2O <=> IMP + Diphosphate (R00720, EC 3.6.1.66). Catalysed by XTP/dITP diphosphohydrolase: KNP414_06494.
- ADP-ribose => D-Ribose 5-phosphate. ADP-ribose + H2O <=> AMP + D-Ribose 5-phosphate (R01054, EC 3.6.1.13, 3.6.1.-). Catalysed by ADP-ribose diphosphatase: KNP414_02699.
- alpha-D-Ribose 1-phosphate <=> D-Ribose 5-phosphate (R01057, EC 5.4.2.2, 5.4.2.7). Catalysed by phosphoglucomutase: pgcA (KNP414_00081); phosphopentomutase: deoB (KNP414_05307).
- XTP => Xanthosine 5'-phosphate. XTP + H2O <=> Xanthosine 5'-phosphate + Diphosphate (R02720, EC 3.6.1.66). Catalysed by XTP/dITP diphosphohydrolase: KNP414_06494.
- dIDP <=> dITP. ATP + dIDP <=> ADP + dITP (R03530, EC 2.7.4.6). Catalysed by nucleoside-diphosphate kinase: ndk2, ndk.
- dITP => 2'-Deoxyinosine 5'-phosphate. dITP + H2O <=> 2'-Deoxyinosine 5'-phosphate + Diphosphate (R03531, EC 3.6.1.66). Catalysed by XTP/dITP diphosphohydrolase: KNP414_06494.
- 2',3'-Cyclic AMP => 3'-AMP. 2',3'-Cyclic AMP + H2O <=> 3'-AMP (R03537, EC 3.1.4.16). Catalysed by 2',3'-cyclic-nucleotide 2'-phosphodiesterase / 3'-nucleotidase: KNP414_06869; 2',3'-cyclic-nucleotide 2'-phosphodiesterase / 3'-nucleotidase / 5'-nucleotidase: KNP414_06326; 2',3'-cyclic-nucleotide 2'-phosphodiesterase: ymdB (KNP414_05734).
- 3'-AMP => Adenosine. 3'-AMP + H2O <=> Adenosine + Orthophosphate (R01562, EC 3.1.3.6). Catalysed by 2',3'-cyclic-nucleotide 2'-phosphodiesterase / 3'-nucleotidase: KNP414_06869; 2',3'-cyclic-nucleotide 2'-phosphodiesterase / 3'-nucleotidase / 5'-nucleotidase: KNP414_06326.
- 2',3'-Cyclic GMP => Guanosine 3'-phosphate. 2',3'-Cyclic GMP + H2O <=> Guanosine 3'-phosphate (R05135, EC 3.1.4.16). Catalysed by 2',3'-cyclic-nucleotide 2'-phosphodiesterase / 3'-nucleotidase: KNP414_06869; 2',3'-cyclic-nucleotide 2'-phosphodiesterase / 3'-nucleotidase / 5'-nucleotidase: KNP414_06326; 2',3'-cyclic-nucleotide 2'-phosphodiesterase: ymdB.
- Guanosine 3'-phosphate => Guanosine. Guanosine 3'-phosphate + H2O <=> Guanosine + Orthophosphate (R02148, EC 3.1.3.6). Catalysed by 2',3'-cyclic-nucleotide 2'-phosphodiesterase / 3'-nucleotidase: KNP414_06869; 2',3'-cyclic-nucleotide 2'-phosphodiesterase / 3'-nucleotidase / 5'-nucleotidase: KNP414_06326.
- Sulfate => Adenylyl sulfate. ATP + Sulfate <=> Diphosphate + Adenylyl sulfate (R00529, EC 2.7.7.4). Catalysed by sulfate adenylyltransferase: sat (KNP414_07495).
- Adenylyl sulfate => 3'-Phosphoadenylyl sulfate. ATP + Adenylyl sulfate <=> ADP + 3'-Phosphoadenylyl sulfate (R00509, EC 2.7.1.25). Catalysed by adenylylsulfate kinase: KNP414_04307.

## Modules complete in this genome
- De novo purine biosynthesis, PRPP + glutamine => IMP (M00048)
- Adenine ribonucleotide biosynthesis, IMP => ADP,ATP (M00049)
- Guanine ribonucleotide biosynthesis, IMP => GDP,GTP (M00050)
- Deoxyribonucleotide biosynthesis, ADP/GDP/CDP/UDP => dATP/dGTP/dCTP/dUTP (M00053)
- PRPP biosynthesis, ribose-5P => PRPP (M00005)
